Cobalamin transport and metabolism - Pseudofrankia inefficax
KEGG pathway fri04980
Organism: Pseudofrankia inefficax (Prokaryotes > Bacteria > Actinomycetota > Pseudofrankia)
Derived from the reference map by orthology, which does not show that the pathway is active here.
Class: Organismal Systems > Digestive system

## Interactions and regulation (reference wiring, genes placed by orthology)
FraEuI1c_0942 [MMAB] activates Cob(II)alamin by binding.
Cobamide coenzyme activates FraEuI1c_4942 [MUT]/FraEuI1c_4943 [MUT].
Cobamide coenzyme binds FraEuI1c_4944 [MMAA]/FraEuI1c_0960 [MMAA].
FraEuI1c_4944 [MMAA]/FraEuI1c_0960 [MMAA] binds FraEuI1c_4942 [MUT]/FraEuI1c_4943 [MUT].

## Genes
FraEuI1c_0942: ATP/cobalamin adenosyltransferase [K00798; EC 2.5.1.17]
FraEuI1c_4944: LAO/AO transport system ATPase [K07588; EC 3.6.5.-]
FraEuI1c_0960: LAO/AO transport system ATPase [K07588; EC 3.6.5.-]
FraEuI1c_4942: Methylmalonyl-CoA mutase [K01847; EC 5.4.99.2]
FraEuI1c_4943: methylmalonyl-CoA mutase, large subunit [K01847; EC 5.4.99.2]
FraEuI1c_2999: methionine synthase [K00548; EC 2.1.1.13]
